A KEGG organism pathway
Organism: Rhizobium hidalgonense (Prokaryotes > Bacteria > Alphaproteobacteria > Rhizobium)
Genes are placed on KEGG's reference pathway by orthology. The organism may not use every step.

[Reaction sequence 1]
(1) L-Aspartate => 4-Phospho-L-aspartate. ATP + L-Aspartate <=> ADP + 4-Phospho-L-aspartate (R00480, EC 2.7.2.4). Catalysed by aspartate kinase: FFM81_002125.
(2) 4-Phospho-L-aspartate => L-Aspartate 4-semialdehyde. L-Aspartate 4-semialdehyde + Orthophosphate + NADP+ <=> 4-Phospho-L-aspartate + NADPH + H+ (R02291, EC 1.2.1.11). Catalysed by aspartate-semialdehyde dehydrogenase: FFM81_000075.
(3) L-Aspartate 4-semialdehyde <=> L-Homoserine. L-Homoserine + NAD+ <=> L-Aspartate 4-semialdehyde + NADH + H+ (R01773, EC 1.1.1.3). Catalysed by homoserine dehydrogenase: FFM81_011640, FFM81_025755, FFM81_031335. Alternatively: L-Homoserine + NADP+ <=> L-Aspartate 4-semialdehyde + NADPH + H+ (R01775, EC 1.1.1.3). Catalysed by homoserine dehydrogenase: FFM81_011640, FFM81_025755, FFM81_031335.
(4) L-Homoserine => O-Phospho-L-homoserine. ATP + L-Homoserine <=> ADP + O-Phospho-L-homoserine (R01771, EC 2.7.1.39). Catalysed by homoserine kinase type II: FFM81_016210, FFM81_025775.
(5) O-Phospho-L-homoserine => L-Threonine. O-Phospho-L-homoserine + H2O <=> L-Threonine + Orthophosphate (R01466, EC 4.2.3.1). Catalysed by threonine synthase: FFM81_016100.

[Reaction sequence 2]
(1) Ectoine => N(alpha)-Acetyl-L-2,4-diaminobutyrate. Ectoine + H2O <=> N(alpha)-Acetyl-L-2,4-diaminobutyrate (R09800, EC 3.5.4.44). Catalysed by ectoine hydrolase: doeA (FFM81_023130).
(2) N(alpha)-Acetyl-L-2,4-diaminobutyrate => L-2,4-Diaminobutanoate. N(alpha)-Acetyl-L-2,4-diaminobutyrate + H2O <=> L-2,4-Diaminobutanoate + Acetate (R09801, EC 3.5.1.125). Catalysed by N2-acetyl-L-2,4-diaminobutanoate deacetylase: doeB (FFM81_023125).
(3) L-2,4-Diaminobutanoate => L-Aspartate 4-semialdehyde. L-Glutamate + L-Aspartate 4-semialdehyde <=> 2-Oxoglutarate + L-2,4-Diaminobutanoate (R06977, EC 2.6.1.76). Catalysed by L-2,4-diaminobutyrate transaminase: FFM81_023185, FFM81_025745.
(4) L-Aspartate 4-semialdehyde => L-Aspartate. L-Aspartate 4-semialdehyde + NAD+ + H2O <=> L-Aspartate + NADH + H+ (R09805, EC 1.2.1.-). Catalysed by aspartate-semialdehyde dehydrogenase: FFM81_023180.

[Reaction sequence 3]
(1) 3-Phospho-D-glycerate <=> 3-Phosphonooxypyruvate. 3-Phospho-D-glycerate + NAD+ <=> 3-Phosphonooxypyruvate + NADH + H+ (R01513, EC 1.1.1.95). Catalysed by D-3-phosphoglycerate dehydrogenase / 2-oxoglutarate reductase: FFM81_003705, FFM81_024400.
(2) 3-Phosphonooxypyruvate <=> O-Phospho-L-serine. O-Phospho-L-serine + 2-Oxoglutarate <=> 3-Phosphonooxypyruvate + L-Glutamate (R04173, EC 2.6.1.52). Catalysed by phosphoserine aminotransferase: FFM81_003700.
(3) O-Phospho-L-serine => L-Serine. O-Phospho-L-serine + H2O <=> L-Serine + Orthophosphate (R00582, EC 3.1.3.3). Catalysed by phosphoserine phosphatase: serB (FFM81_007190).

[Reaction sequence 4]
(1) Choline => Betaine aldehyde. Choline + Acceptor <=> Betaine aldehyde + Reduced acceptor (R01025, EC 1.1.99.1). Catalysed by choline dehydrogenase: betA (FFM81_015315).
(2) Betaine aldehyde => Betaine. Betaine aldehyde + NAD+ + H2O <=> Betaine + NADH + 2 H+ (R02565, EC 1.2.1.8). Catalysed by betaine-aldehyde dehydrogenase: betB (FFM81_015310), FFM81_024895, FFM81_025950, FFM81_027360. Alternatively: Betaine aldehyde + NADP+ + H2O <=> Betaine + NADPH + 2 H+ (R02566, EC 1.2.1.8). Catalysed by betaine-aldehyde dehydrogenase: betB, FFM81_024895, FFM81_025950, FFM81_027360.

[Reaction sequence 5]
(1) Glycine + Lipoylprotein <=> [Protein]-S8-aminomethyldihydrolipoyllysine + CO2 (R03425, EC 1.4.4.2). Catalysed by glycine cleavage system P protein (glycine dehydrogenase): gcvP (FFM81_010135).
(2) [Protein]-S8-aminomethyldihydrolipoyllysine + Tetrahydrofolate <=> Dihydrolipoylprotein + 5,10-Methylenetetrahydrofolate + Ammonia (R04125, EC 2.1.2.10). Catalysed by glycine cleavage system T protein (aminomethyltransferase): gcvT (FFM81_010145), FFM81_027460, FFM81_029880, FFM81_029940.
(3) Dihydrolipoylprotein => Lipoylprotein. Dihydrolipoylprotein + NAD+ <=> Lipoylprotein + NADH + H+ (R03815, EC 1.8.1.4). Catalysed by dihydrolipoyl dehydrogenase: lpdA (FFM81_022650), FFM81_001340, lpdA (FFM81_011325).
(4) From the substrate of step 2: Glycine + Tetrahydrofolate => Ammonia + 5,10-Methylenetetrahydrofolate. Glycine + Tetrahydrofolate + NAD+ <=> 5,10-Methylenetetrahydrofolate + Ammonia + CO2 + NADH + H+ (R01221, EC 1.4.1.27). Catalysed by glycine cleavage system P protein (glycine dehydrogenase): gcvP; dihydrolipoyl dehydrogenase: lpdA, FFM81_001340; glycine cleavage system T protein (aminomethyltransferase): gcvT, FFM81_027460, FFM81_029880, FFM81_029940; glycine cleavage system H protein: gcvH (FFM81_010140).

[Reaction sequence 6 (genes listed for only part of it)]
(1) Betaine => N,N-Dimethylglycine. Betaine + NADH + H+ + Oxygen <=> N,N-Dimethylglycine + NAD+ + Formaldehyde + H2O (R13016, EC 1.14.13.251). Catalysed by glycine betaine monooxygenase A: FFM81_024490, FFM81_016485; glycine betaine monooxygenase B: FFM81_024495.
(2) N,N-Dimethylglycine => Sarcosine. Reaction R01564 or R01565 or R13028. No gene is listed for this step.
(3) Sarcosine => Glycine. Sarcosine + H2O + Oxygen <=> Glycine + Formaldehyde + Hydrogen peroxide (R00610, EC 1.5.3.1). Catalysed by sarcosine oxidase, subunit alpha: FFM81_002970; sarcosine oxidase, subunit beta: FFM81_002960; sarcosine oxidase, subunit delta: FFM81_002965; sarcosine oxidase, subunit gamma: FFM81_002975. Alternatively: Sarcosine + Tetrahydrofolate + Oxygen <=> Glycine + 5,10-Methylenetetrahydrofolate + Hydrogen peroxide (R12967, EC 1.5.3.24). Catalysed by sarcosine oxidase, subunit alpha: FFM81_002970; sarcosine oxidase, subunit beta: FFM81_002960; sarcosine oxidase, subunit delta: FFM81_002965; sarcosine oxidase, subunit gamma: FFM81_002975.
(4) Glycine <=> L-Serine. 5,10-Methylenetetrahydrofolate + Glycine + H2O <=> Tetrahydrofolate + L-Serine (R00945, EC 2.1.2.1). Catalysed by glycine hydroxymethyltransferase: FFM81_013550.
(5) L-Serine => Pyruvate. L-Serine <=> Pyruvate + Ammonia (R00220, EC 4.3.1.17, 4.3.1.19). Catalysed by L-serine dehydratase: FFM81_010285; threonine dehydratase: FFM81_003310, ilvA (FFM81_012275), eutB (FFM81_023140), FFM81_025645, eutB (FFM81_025710); L-serine/L-threonine ammonia-lyase: FFM81_000120.

[Further reactions]
  N(gamma)-Acetyldiaminobutyrate => Ectoine. N(gamma)-Acetyldiaminobutyrate <=> H2O + Ectoine (R06979, EC 4.2.1.108). Catalysed by L-ectoine synthase: FFM81_016385.
  5-Hydroxyectoine <=> (2S,3S)-2-Acetamido-3-hydroxy-4-aminobutyrate. 5-Hydroxyectoine + H2O <=> (2S,3S)-2-Acetamido-3-hydroxy-4-aminobutyrate (R13638, EC 3.5.4.44). Catalysed by ectoine hydrolase: doeA.
  (2S,3S)-2-Acetamido-3-hydroxy-4-aminobutyrate => 4-Amino-L-allothreonine. (2S,3S)-2-Acetamido-3-hydroxy-4-aminobutyrate + H2O <=> 4-Amino-L-allothreonine + Acetate (R13639, EC 3.5.1.125). Catalysed by N2-acetyl-L-2,4-diaminobutanoate deacetylase: doeB.
  L-Threonine <=> Glycine. L-Threonine <=> Glycine + Acetaldehyde (R00751, EC 4.1.2.48). Catalysed by threonine aldolase: FFM81_003155, ltaE (FFM81_025695).
  Glycine <=> L-2-Amino-3-oxobutanoic acid. Acetyl-CoA + Glycine <=> CoA + L-2-Amino-3-oxobutanoic acid (R00371, EC 2.3.1.29). Catalysed by glycine C-acetyltransferase: FFM81_006350.
  Aminoacetone => Methylglyoxal. Aminoacetone + H2O + Oxygen <=> Methylglyoxal + Ammonia + Hydrogen peroxide (R02529, EC 1.4.3.4). Catalysed by monoamine oxidase: FFM81_029835.
  Glycine => 5-Aminolevulinate. Succinyl-CoA + Glycine <=> 5-Aminolevulinate + CoA + CO2 (R00830, EC 2.3.1.37). Catalysed by 5-aminolevulinate synthase: hemA (FFM81_001585).
  Glycine <=> L-Allothreonine. L-Allothreonine <=> Glycine + Acetaldehyde (R06171, EC 4.1.2.48). Catalysed by threonine aldolase: FFM81_003155, ltaE.
  L-Threonine => 2-Oxobutanoate. L-Threonine <=> 2-Oxobutanoate + Ammonia (R00996, EC 4.3.1.19). Catalysed by threonine dehydratase: FFM81_003310, ilvA, eutB, FFM81_025645; L-serine/L-threonine ammonia-lyase: FFM81_000120.
  L-Threonine => L-2-Amino-3-oxobutanoic acid. L-Threonine + NAD+ <=> L-2-Amino-3-oxobutanoic acid + NADH + H+ (R01465, EC 1.1.1.103). Catalysed by threonine 3-dehydrogenase: tdh (FFM81_006355).
  D-Serine <=> Pyruvate. D-Serine <=> Pyruvate + Ammonia (R00221, EC 4.3.1.18). Catalysed by D-serine dehydratase: FFM81_022215.
  L-Serine => Phosphatidylserine. CDP-diacylglycerol + L-Serine <=> CMP + Phosphatidylserine (R01800, EC 2.7.8.8). Catalysed by CDP-diacylglycerol---serine O-phosphatidyltransferase: pssA (FFM81_014020).
  L-Serine => L-Tryptophan. L-Serine + Indoleglycerol phosphate <=> L-Tryptophan + D-Glyceraldehyde 3-phosphate + H2O (R02722, EC 4.2.1.20). Catalysed by tryptophan synthase alpha chain: FFM81_021020; tryptophan synthase beta chain: trpB (FFM81_021025).
  D-Glycerate <=> Hydroxypyruvate. D-Glycerate + NAD+ <=> Hydroxypyruvate + NADH + H+ (R01388, EC 1.1.1.81). Catalysed by glyoxylate/hydroxypyruvate reductase: FFM81_022595, FFM81_020190, FFM81_025805.
  D-Glycerate <=> Hydroxypyruvate. D-Glycerate + NADP+ <=> Hydroxypyruvate + NADPH + H+ (R01392, EC 1.1.1.79, 1.1.1.81). Catalysed by glyoxylate/hydroxypyruvate reductase: FFM81_022595, FFM81_020190, FFM81_025805.
  D-Glycerate => 2-Phospho-D-glycerate. D-Glycerate + ATP <=> 2-Phospho-D-glycerate + ADP (R08572, EC 2.7.1.165). Catalysed by glycerate 2-kinase: FFM81_012075.
  2-Phospho-D-glycerate <=> 3-Phospho-D-glycerate (R01518, EC 5.4.2.11). Catalysed by 2,3-bisphosphoglycerate-dependent phosphoglycerate mutase: FFM81_020240, FFM81_009550.

[Compounds on the reference map, across all species]
CO2; Ammonia; Pyruvate; Glycine; Glyoxylate; L-Aspartate; L-Serine; L-Tryptophan; L-Cysteine; Tetrahydrofolate; 2-Oxobutanoate; Choline; 5,10-Methylenetetrahydrofolate; Hydroxypyruvate; L-Threonine; 3-Phospho-D-glycerate; Sarcosine; D-Glycerate; L-Homoserine; Creatine; 5-Aminolevulinate; L-Aspartate 4-semialdehyde; Methylglyoxal; Betaine aldehyde; Guanidinoacetate; 2-Phospho-D-glycerate; Betaine; D-Serine; 1,3-Diaminopropane; O-Phospho-L-serine; N,N-Dimethylglycine; O-Phospho-L-homoserine; [Protein]-S8-aminomethyldihydrolipoyllysine; Aminoacetone; Lipoylprotein; L-Cystathionine; Phosphatidylserine; Dihydrolipoylprotein; 4-Phospho-L-aspartate; (R)-1-Aminopropan-2-ol; 3-Phosphonooxypyruvate; L-2,4-Diaminobutanoate; L-2-Amino-3-oxobutanoic acid; L-Allothreonine; Ectoine; N(gamma)-Acetyldiaminobutyrate; 5-Hydroxyectoine; N(alpha)-Acetyl-L-2,4-diaminobutyrate

The pathway described above: Glycine, serine and threonine metabolism - Rhizobium hidalgonense
KEGG pathway rhid00260
Class: Metabolism > Amino acid metabolism

Serine is derived from 3-phospho-D-glycerate, an intermediate of glycolysis, and glycine is derived from serine. Threonine is an essential amino acid, which animals cannot synthesize. In bacteria and plants, threonine is derived from aspartate.

[Modules complete in this genome]
  Serine biosynthesis, glycerate-3P => serine (M00020)
  Threonine biosynthesis, aspartate => homoserine => threonine (M00018)
  Betaine biosynthesis, choline => betaine (M00555)
  Glycine cleavage system (M00621)
  Ectoine degradation, ectoine => aspartate (M00919)

[Related pathways]
  Glycolysis / Gluconeogenesis; Citrate cycle (TCA cycle); Purine metabolism; Alanine, aspartate and glutamate metabolism; Cysteine and methionine metabolism; Valine, leucine and isoleucine biosynthesis; Lysine biosynthesis; Arginine and proline metabolism; Cyanoamino acid metabolism; D-Amino acid metabolism; Glycerophospholipid metabolism; Sphingolipid metabolism; Pyruvate metabolism; Glyoxylate and dicarboxylate metabolism; Propanoate metabolism; Methane metabolism; Porphyrin metabolism; Sulfur metabolism
